GDP-L-fucose biosynthesis via de novo pathway in Labeo rohita

Class: Nucleotide-sugar biosynthesis. Proteins placed by automatic annotation (unreviewed entries).

Sub-pathway: GDP-L-fucose from GDP-alpha-D-mannose
Step 1 of 2: GDP-mannose 4,6-dehydratase (EC 4.2.1.47). Genes: ROHU_020625 (A0A498MX26)
  GDP-alpha-D-mannose = GDP-4-dehydro-alpha-D-rhamnose + H2O [RHEA:23820]

Not placed at a step:
Other members. Genes: ROHU_014580 (A0A498NTX3), ROHU_003147 (A0A498NWR4)
